Nitrate reduction (assimilation) in Meira miltonrushii

Class: Nitrogen metabolism. Proteins placed by automatic annotation (unreviewed entries).

Member: nitrite reductase [NAD(P)H] (EC 1.7.1.4); nitrite reductase (NADH) (EC 1.7.1.15). Genes: FA14DRAFT_118856 (A0A316VKT4)
  NH4(+) + 3 NAD(+) + 2 H2O = nitrite + 3 NADH + 5 H(+) [RHEA:24628]
  NH4(+) + 3 NADP(+) + 2 H2O = nitrite + 3 NADPH + 5 H(+) [RHEA:24632]
